Organism: Candidatus Methylospira mobilis. Proteins placed by automatic annotation (unreviewed entries).

Member: apolipoprotein N-acyltransferase (EC 2.3.1.269). Genes: lnt (F6R98_07500, A0A5Q0BK01), lnt (F6R98_14665, A0A5Q0BND6)
  N-terminal S-1,2-diacyl-sn-glyceryl-L-cysteinyl-[lipoprotein] + a glycerophospholipid = N-acyl-S-1,2-diacyl-sn-glyceryl-L-cysteinyl-[lipoprotein] + a 2-acyl-sn-glycero-3-phospholipid + H(+) [RHEA:48228]

Pathway: lipoprotein biosynthesis (N-acyl transfer) (protein modification) in Candidatus Methylospira mobilis.
